A KEGG organism pathway
Organism: Candidatus Cloacimonas acidaminovorans (Prokaryotes > Bacteria > Cloacimonadota > Cloacimonas)
Derived from the reference map by orthology, which does not show that the pathway is active here.

Reactions
- Enzyme N6-(dihydrolipoyl)lysine <=> Enzyme N6-(lipoyl)lysine. Enzyme N6-(dihydrolipoyl)lysine + NAD+ <=> Enzyme N6-(lipoyl)lysine + NADH + H+ (R07618, EC 1.8.1.4). Catalysed by dihydrolipoyl dehydrogenase: lpdA (CLOAM1756).
- 2-Oxoglutarate <=> Succinyl-CoA. 2 Reduced ferredoxin + Succinyl-CoA + CO2 + 2 H+ <=> 2 Oxidized ferredoxin + 2-Oxoglutarate + CoA (R01197, EC 1.2.7.11, 1.2.7.3). Catalysed by 2-oxoglutarate/2-oxoacid ferredoxin oxidoreductase subunit alpha: korA (CLOAM0297), vorA (CLOAM1002); 2-oxoglutarate/2-oxoacid ferredoxin oxidoreductase subunit beta: korB (CLOAM0296), vorB (CLOAM1003); 2-oxoglutarate ferredoxin oxidoreductase subunit delta: CLOAM0298, vorD (CLOAM1001); 2-oxoglutarate ferredoxin oxidoreductase subunit gamma: korC (CLOAM0295), vorC (CLOAM1004).
- Fumarate <=> (S)-Malate. (S)-Malate <=> Fumarate + H2O (R01082, EC 4.2.1.2). Catalysed by fumarate hydratase subunit alpha: CLOAM0022; fumarate hydratase subunit beta: CLOAM0023.
- Pyruvate <=> Acetyl-CoA. 2 Reduced ferredoxin + Acetyl-CoA + CO2 + 2 H+ <=> 2 Oxidized ferredoxin + Pyruvate + CoA (R01196, EC 1.2.7.1, 1.2.7.11). Catalysed by 2-oxoglutarate/2-oxoacid ferredoxin oxidoreductase subunit alpha: korA, vorA; 2-oxoglutarate/2-oxoacid ferredoxin oxidoreductase subunit beta: korB, vorB; pyruvate-ferredoxin/flavodoxin oxidoreductase: CLOAM0324.
- Oxaloacetate => Phosphoenolpyruvate. ATP + Oxaloacetate <=> ADP + Phosphoenolpyruvate + CO2 (R00341, EC 4.1.1.49). Catalysed by phosphoenolpyruvate carboxykinase (ATP): CLOAM1163.
- Pyruvate => Oxaloacetate. ATP + Pyruvate + HCO3- <=> ADP + Orthophosphate + Oxaloacetate (R00344, EC 6.4.1.1). Catalysed by pyruvate carboxylase subunit B: CLOAM1717.

Compounds on the reference map, across all species
Pyruvate; Acetyl-CoA; 2-Oxoglutarate; Oxaloacetate; Succinate; Thiamin diphosphate; Phosphoenolpyruvate; Succinyl-CoA; Fumarate; (S)-Malate; Citrate; Isocitrate; cis-Aconitate; 2-(alpha-Hydroxyethyl)thiamine diphosphate; Oxalosuccinate; 3-Carboxy-1-hydroxypropyl-ThPP; Enzyme N6-(lipoyl)lysine; Enzyme N6-(dihydrolipoyl)lysine; [Dihydrolipoyllysine-residue succinyltransferase] S-succinyldihydrolipoyllysine; [Dihydrolipoyllysine-residue acetyltransferase] S-acetyldihydrolipoyllysine

Name of this pathway: Citrate cycle (TCA cycle) - Candidatus Cloacimonas acidaminovorans
KEGG pathway caci00020
Class: Metabolism > Carbohydrate metabolism

The citrate cycle (TCA cycle, Krebs cycle) is an important aerobic pathway for the final steps of the oxidation of carbohydrates and fatty acids. The cycle starts with acetyl-CoA, the activated form of acetate, derived from glycolysis and pyruvate oxidation for carbohydrates and from beta oxidation of fatty acids. The two-carbon acetyl group in acetyl-CoA is transferred to the four-carbon compound of oxaloacetate to form the six-carbon compound of citrate. In a series of reactions two carbons in citrate are oxidized to CO2 and the reaction pathway supplies NADH for use in the oxidative phosphorylation and other metabolic processes. The pathway also supplies important precursor metabolites including 2-oxoglutarate. At the end of the cycle the remaining four-carbon part is transformed back to oxaloacetate. According to the genome sequence data, many organisms seem to lack genes for the full cycle, but contain genes for specific segments.

Modules complete in this genome
- Pyruvate oxidation, pyruvate => acetyl-CoA (M00307)

Related pathways
- Glycolysis / Gluconeogenesis; Fatty acid biosynthesis; Fatty acid degradation; Oxidative phosphorylation; Arginine biosynthesis; Alanine, aspartate and glutamate metabolism; Valine, leucine and isoleucine degradation; Tyrosine metabolism; D-Amino acid metabolism; Glyoxylate and dicarboxylate metabolism
